Glutathione metabolism in Thermoflavimicrobium dichotomicum

Class: Sulfur metabolism. Proteins placed by automatic annotation (unreviewed entries).

Member: gamma-glutamyltransferase (EC 2.3.2.2); glutathione gamma-glutamate hydrolase (EC 3.4.19.13). Genes: SAMN05421852_101122 (A0A1I3JM54)
  an N-terminal (5-L-glutamyl)-[peptide] + an alpha-amino acid = 5-L-glutamyl amino acid + an N-terminal L-alpha-aminoacyl-[peptide] [RHEA:23904]
  an S-substituted glutathione + H2O = an S-substituted L-cysteinylglycine + L-glutamate [RHEA:59468]
  glutathione + H2O = L-cysteinylglycine + L-glutamate [RHEA:28807]
Member: glutathione gamma-glutamate hydrolase (EC 3.4.19.13); gamma-glutamyltransferase (EC 2.3.2.2). Genes: SAMN05421852_11057 (A0A1I3RJA4)
  glutathione + H2O = L-cysteinylglycine + L-glutamate [RHEA:28807]
  an S-substituted glutathione + H2O = an S-substituted L-cysteinylglycine + L-glutamate [RHEA:59468]
  an N-terminal (5-L-glutamyl)-[peptide] + an alpha-amino acid = 5-L-glutamyl amino acid + an N-terminal L-alpha-aminoacyl-[peptide] [RHEA:23904]
